Terpenoid backbone biosynthesis - Salinimonas marina
KEGG pathway smaa00900
Organism: Salinimonas marina (Prokaryotes > Bacteria > other Gammaproteobacteria > Salinimonas)
Genes are placed on KEGG's reference pathway by orthology. The organism may not use every step.
Class: Metabolism > Metabolism of terpenoids and polyketides

Terpenoids, also known as isoprenoids, are a large class of natural products consisting of isoprene (C5) units. There are two biosynthetic pathways, the mevalonate pathway and the non-mevalonate pathway or the MEP/DOXP pathway, for the terpenoid building blocks: isopentenyl diphosphate (IPP) and dimethylallyl diphosphate (DMAPP). The action of prenyltransferases then generates higher-order building blocks: geranyl diphosphate (GPP), farsenyl diphosphate (FPP), and geranylgeranyl diphosphate (GGPP), which are the precursors of monoterpenoids (C10), sesquiterpenoids (C15), and diterpenoids (C20), respectively. Condensation of these building blocks gives rise to the precursors of sterols (C30) and carotenoids (C40). The MEP/DOXP pathway is absent in higher animals and fungi, but in green plants the MEP/DOXP and mevalonate pathways co-exist in separate cellular compartments. The MEP/DOXP pathway, operating in the plastids, is responsible for the formation of essential oil monoterpenes and linalyl acetate, some sesquiterpenes, diterpenes, and carotenoids and phytol. The mevalonate pathway, operating in the cytosol, gives rise to triterpenes, sterols, and most sesquiterpenes.

C5 isoprenoid biosynthesis, non-mevalonate pathway (module M00096, partly present):
1) D-Glyceraldehyde 3-phosphate + Pyruvate <=> 1-Deoxy-D-xylulose 5-phosphate. Pyruvate + D-Glyceraldehyde 3-phosphate <=> 1-Deoxy-D-xylulose 5-phosphate + CO2 (R05636, EC 2.2.1.7). Catalysed by 1-deoxy-D-xylulose-5-phosphate synthase: dxs (IT774_05335).
2) 1-Deoxy-D-xylulose 5-phosphate => 2-C-Methyl-D-erythritol 4-phosphate. 2-C-Methyl-D-erythritol 4-phosphate + NADP+ <=> 1-Deoxy-D-xylulose 5-phosphate + NADPH + H+ (R05688, EC 1.1.1.267). Catalysed by 1-deoxy-D-xylulose-5-phosphate reductoisomerase: IT774_12710.
3) 2-C-Methyl-D-erythritol 4-phosphate => 4-(Cytidine 5'-diphospho)-2-C-methyl-D-erythritol. 2-C-Methyl-D-erythritol 4-phosphate + CTP <=> 4-(Cytidine 5'-diphospho)-2-C-methyl-D-erythritol + Diphosphate (R05633, EC 2.7.7.60). Catalysed by 2-C-methyl-D-erythritol 4-phosphate cytidylyltransferase: ispD (IT774_14620).
4) 4-(Cytidine 5'-diphospho)-2-C-methyl-D-erythritol => 2-Phospho-4-(cytidine 5'-diphospho)-2-C-methyl-D-erythritol. 4-(Cytidine 5'-diphospho)-2-C-methyl-D-erythritol + ATP <=> 2-Phospho-4-(cytidine 5'-diphospho)-2-C-methyl-D-erythritol + ADP (R05634, EC 2.7.1.148). Catalysed by 4-diphosphocytidyl-2-C-methyl-D-erythritol kinase: ispE (IT774_10490).
5) 2-Phospho-4-(cytidine 5'-diphospho)-2-C-methyl-D-erythritol => 2-C-Methyl-D-erythritol 2,4-cyclodiphosphate. 2-Phospho-4-(cytidine 5'-diphospho)-2-C-methyl-D-erythritol <=> 2-C-Methyl-D-erythritol 2,4-cyclodiphosphate + CMP (R05637, EC 4.6.1.12). Catalysed by 2-C-methyl-D-erythritol 2,4-cyclodiphosphate synthase: ispF (IT774_14625).
6) 2-C-Methyl-D-erythritol 2,4-cyclodiphosphate => 1-Hydroxy-2-methyl-2-butenyl 4-diphosphate. 2-C-Methyl-D-erythritol 2,4-cyclodiphosphate + 2 Reduced ferredoxin <=> 1-Hydroxy-2-methyl-2-butenyl 4-diphosphate + H2O + 2 Oxidized ferredoxin (R08689, EC 1.17.7.1). Catalysed by (E)-4-hydroxy-3-methylbut-2-enyl-diphosphate synthase: ispG (IT774_04605). Alternatively: 1-Hydroxy-2-methyl-2-butenyl 4-diphosphate + H2O + Oxidized flavodoxin <=> 2-C-Methyl-D-erythritol 2,4-cyclodiphosphate + Reduced flavodoxin (R10859, EC 1.17.7.3). Catalysed by (E)-4-hydroxy-3-methylbut-2-enyl-diphosphate synthase: ispG.
7) 1-Hydroxy-2-methyl-2-butenyl 4-diphosphate => Isopentenyl diphosphate. 1-Hydroxy-2-methyl-2-butenyl 4-diphosphate + 2 Reduced ferredoxin + 2 H+ <=> Isopentenyl diphosphate + 2 Oxidized ferredoxin + H2O (R05884, EC 1.17.7.4). Catalysed by 4-hydroxy-3-methylbut-2-en-1-yl diphosphate reductase: ispH (IT774_04810).
8) Isopentenyl diphosphate <=> Dimethylallyl diphosphate. Reaction R01123. No gene is listed for this step.

C10-C20 isoprenoid biosynthesis, bacteria (module M00364, partly present):
1) Dimethylallyl diphosphate + Isopentenyl diphosphate => Geranyl diphosphate. Dimethylallyl diphosphate + Isopentenyl diphosphate <=> Diphosphate + Geranyl diphosphate (R01658, EC 2.5.1.1). Catalysed by farnesyl diphosphate synthase: IT774_05340.
2) Geranyl diphosphate + Isopentenyl diphosphate => trans,trans-Farnesyl diphosphate. Geranyl diphosphate + Isopentenyl diphosphate <=> Diphosphate + trans,trans-Farnesyl diphosphate (R02003, EC 2.5.1.10). Catalysed by farnesyl diphosphate synthase: IT774_05340.
3) trans,trans-Farnesyl diphosphate + Isopentenyl diphosphate => Geranylgeranyl diphosphate. Reaction R02061. No gene is listed for this step.

Further reactions:
- trans-Anhydromevalonate 5-phosphate => Isopentenyl phosphate. trans-Anhydromevalonate 5-phosphate <=> Isopentenyl phosphate + CO2 (R12895, EC 4.1.1.126). Catalysed by flavin prenyltransferase: IT774_00560.
- 1-Hydroxy-2-methyl-2-butenyl 4-diphosphate => Dimethylallyl diphosphate. Dimethylallyl diphosphate + 2 Oxidized ferredoxin + H2O <=> 1-Hydroxy-2-methyl-2-butenyl 4-diphosphate + 2 Reduced ferredoxin + 2 H+ (R08210, EC 1.17.7.4). Catalysed by 4-hydroxy-3-methylbut-2-en-1-yl diphosphate reductase: ispH.
- trans,trans-Farnesyl diphosphate => di-trans,poly-cis-Undecaprenyl diphosphate. trans,trans-Farnesyl diphosphate + 8 Isopentenyl diphosphate <=> di-trans,poly-cis-Undecaprenyl diphosphate + 8 Diphosphate (R06447, EC 2.5.1.31). Catalysed by undecaprenyl diphosphate synthase: uppS (IT774_12720).
- trans,trans-Farnesyl diphosphate => all-trans-Octaprenyl diphosphate. trans,trans-Farnesyl diphosphate + 5 Isopentenyl diphosphate <=> all-trans-Octaprenyl diphosphate + 5 Diphosphate (R09248, EC 2.5.1.90). Catalysed by octaprenyl-diphosphate synthase: ispB (IT774_14680).

Compounds on the reference map, across all species:
Pyruvate; Acetyl-CoA; D-Glyceraldehyde 3-phosphate; Isopentenyl diphosphate; Dimethylallyl diphosphate; Acetoacetyl-CoA; Geranyl diphosphate; Geranylgeranyl diphosphate; (S)-3-Hydroxy-3-methylglutaryl-CoA; (R)-Mevalonate; trans,trans-Farnesyl diphosphate; (R)-5-Phosphomevalonate; (2E,6E)-Farnesol; (R)-5-Diphosphomevalonate; all-trans-Hexaprenyl diphosphate; cis-1,4-Polyisoprene; 2-trans,6-trans-Farnesal; all-trans-Nonaprenyl diphosphate; all-trans-Octaprenyl diphosphate; all-trans-Heptaprenyl diphosphate; Protein C-terminal S-farnesyl-L-cysteine; di-trans,poly-cis-Undecaprenyl diphosphate; Protein C-terminal S-farnesyl-L-cysteine methyl ester; Phytyl diphosphate; ditrans,polycis-Polyprenyl diphosphate; Polyprenol; 2-C-Methyl-D-erythritol 4-phosphate; 4-(Cytidine 5'-diphospho)-2-C-methyl-D-erythritol; 2-Phospho-4-(cytidine 5'-diphospho)-2-C-methyl-D-erythritol; 1-Deoxy-D-xylulose 5-phosphate; 2-C-Methyl-D-erythritol 2,4-cyclodiphosphate; 1-Hydroxy-2-methyl-2-butenyl 4-diphosphate; Isoprene; 2-cis,6-trans-Farnesyl diphosphate; all-trans-Decaprenyl diphosphate; trans,octacis-Decaprenyl diphosphate; Farnesylcysteine; 2-cis,6-cis-Farnesyl diphosphate; tritrans,heptacis-Undecaprenyl diphosphate; trans,polycis-Polyprenyl diphosphate; S-Farnesyl protein; trans,trans-Farnesyl phosphate; Isopentenyl phosphate; (R)-Mevalonate 3-phosphate; (R)-Mevalonate 3,5-bisphosphate; trans-Anhydromevalonate 5-phosphate

Related pathways:
- Glycolysis / Gluconeogenesis; Ubiquinone and other terpenoid-quinone biosynthesis; Cysteine and methionine metabolism
